Organism: Candidatus Neptunochlamydia REUL1, genome GCF_963457595.1 (Chlamydiota); 1 of 46 orthologous groups of one pathway present.

- Csa3, CRISPR-associated protein Csa3, CARF domain (COG3415): R2I63_RS00025 (WP_316355520.1, 169 aa), R2I63_RS00425 (WP_316357641.1, 122 aa), R2I63_RS00905 (WP_316357851.1, 122 aa), R2I63_RS00955 (WP_316357859.1, 122 aa), R2I63_RS01175 (WP_316357944.1, 114 aa), R2I63_RS01290 (WP_316358006.1, 122 aa), R2I63_RS01430 (WP_316358055.1, 122 aa), R2I63_RS02300 (WP_316356171.1, 169 aa), R2I63_RS02410 (WP_316358432.1, 274 aa), R2I63_RS02770 (WP_316356349.1, 122 aa), R2I63_RS02960 (WP_316358653.1, 122 aa), R2I63_RS03075 (WP_316358712.1, 122 aa), R2I63_RS03370 (WP_316358854.1, 260 aa), R2I63_RS03460 (WP_316358909.1, 186 aa), R2I63_RS03465 (WP_316358912.1, 122 aa), R2I63_RS03560 (WP_316358956.1, 102 aa), R2I63_RS04110 (WP_316359168.1, 208 aa), R2I63_RS04190 (WP_316356278.1, 122 aa), R2I63_RS04300 (WP_316359234.1, 75 aa), R2I63_RS05055 (WP_316359504.1, 122 aa), R2I63_RS05480 (WP_316356267.1, 122 aa), R2I63_RS05795 (WP_316355718.1, 122 aa), R2I63_RS06615 (WP_316356025.1, 154 aa), R2I63_RS06680 (WP_316356047.1, 147 aa), R2I63_RS07130 (WP_316356204.1, 122 aa), R2I63_RS08120 (WP_316356612.1, 122 aa), R2I63_RS08260 (WP_316356670.1, 122 aa), R2I63_RS08365 (WP_316356711.1, 122 aa), R2I63_RS08400 (WP_316356724.1, 122 aa), R2I63_RS08455 (WP_316356744.1, 169 aa), R2I63_RS08595 (WP_316356806.1, 169 aa), R2I63_RS09580 (WP_316357248.1, 122 aa), R2I63_RS09835 (WP_316357341.1, 122 aa)
Not found in this genome: Cas3 (COG1203), Csm5 (COG1332), Cmr4 (COG1336), Csm3 (COG1337), Cas2 (COG1343), Cas10 (COG1353), Cmr1 (COG1367), Csm2 (COG1421), Cas4 (COG1468), Csx1 (COG1517), Cas1 (COG1518), Csm4 (COG1567), Cas6 (COG1583), Cmr6 (COG1604), Cas5 (COG1688), Cmr3 (COG1769), Cas7 (COG1857), Cas3 (COG2254), Cmr5 (COG3337), Cas9 (COG3513), Cas7 (COG3649), Csm6 (COG4006), Cas4 (COG4343), Cas6a (COG5551), Cas10d (COG5930), Cas12a (COG5931), Cas3f (COG5932), Cas5f (COG5933), Cas6e (COG5934), Cas6f (COG5935), Cas7f (COG5936), Cas8a4 (COG5937), Cas8b1 (COG5938), Cas8b2 (COG5939), Cas8b3 (COG5940), Cas8c (COG5941), Cas8e (COG5942), Cas8f (COG5943), Cas8g1 (COG5944), Csb1gr7 (COG5945), Csb5gr5 (COG5946), Csc1gr5 (COG5947), Csc2gr7 (COG5948), Cse2gr11 (COG5949), Csx10gr5 (COG5950)

Pathway or system: CRISPR-Cas system.
